Organism: Marinicauda salina. Proteins placed by automatic annotation (unreviewed entries).

Sub-pathway: L-seryl-tRNA(Sec) from L-serine and tRNA(Sec)
Step 1 of 1: serine--tRNA ligase (EC 6.1.1.11). Genes: serS (DDZ18_10655, A0A2U2BT06)
  tRNA(Ser) + L-serine + ATP = L-seryl-tRNA(Ser) + AMP + diphosphate + H(+) [RHEA:12292]
  tRNA(Sec) + L-serine + ATP = L-seryl-tRNA(Sec) + AMP + diphosphate + H(+) [RHEA:42580]

Pathway: selenocysteinyl-tRNA(Sec) biosynthesis (aminoacyl-trna biosynthesis) in Marinicauda salina.
